L-lysine biosynthesis via DAP pathway in Natronococcus amylolyticus DSM 10524

Class: Amino-acid biosynthesis. Proteins placed by automatic annotation (unreviewed entries).

Sub-pathway: (S)-tetrahydrodipicolinate from L-aspartate
Step 1 of 4: aspartate kinase (EC 2.7.2.4). Genes: C491_07033 (L9XD43)
  L-aspartate + ATP = 4-phospho-L-aspartate + ADP [RHEA:23776]
Step 3 of 4: 4-hydroxy-tetrahydrodipicolinate synthase (EC 4.3.3.7). Genes: dapA (C491_04090, L9XGC0)
  L-aspartate 4-semialdehyde + pyruvate = (2S,4S)-4-hydroxy-2,3,4,5-tetrahydrodipicolinate + H2O + H(+) [RHEA:34171]
Step 4 of 4: 4-hydroxy-tetrahydrodipicolinate reductase (EC 1.17.1.8). Genes: dapB (C491_04095, L9XFP8)
  (S)-2,3,4,5-tetrahydrodipicolinate + NADP(+) + H2O = (2S,4S)-4-hydroxy-2,3,4,5-tetrahydrodipicolinate + NADPH + H(+) [RHEA:35331]
  (S)-2,3,4,5-tetrahydrodipicolinate + NAD(+) + H2O = (2S,4S)-4-hydroxy-2,3,4,5-tetrahydrodipicolinate + NADH + H(+) [RHEA:35323]

Sub-pathway: L-lysine from DL-2,6-diaminopimelate
Step 1 of 1: diaminopimelate decarboxylase (EC 4.1.1.20). Genes: lysA (C491_04185, L9XFH7)
  meso-2,6-diaminopimelate + H(+) = L-lysine + CO2 [RHEA:15101]

Sub-pathway: LL-2,6-diaminopimelate from (S)-tetrahydrodipicolinate (succinylase route)
Step 3 of 3: succinyl-diaminopimelate desuccinylase (EC 3.5.1.18). Genes: C491_06968 (L9XCW1)
  N-succinyl-(2S,6S)-2,6-diaminopimelate + H2O = (2S,6S)-2,6-diaminopimelate + succinate [RHEA:22608]
